Ectoine biosynthesis in Pseudoalteromonas denitrificans DSM 6059

Class: Amine and polyamine biosynthesis. Proteins placed by automatic annotation (unreviewed entries).

Sub-pathway: L-ectoine from L-aspartate 4-semialdehyde
Step 1 of 3: diaminobutyrate--2-oxoglutarate transaminase (EC 2.6.1.76). Genes: SAMN02745724_03696 (A0A1I1Q0L5)
  L-2,4-diaminobutanoate + 2-oxoglutarate = L-aspartate 4-semialdehyde + L-glutamate [RHEA:11160]
